Glycerophospholipid metabolism in Staphylococcus lloydii

Class: Membrane lipid metabolism. Proteins placed by automatic annotation (unreviewed entries).

Member: glycerol-3-phosphate dehydrogenase [NAD(P)(+)] (EC 1.1.1.94); glycerol-3-phosphate dehydrogenase (NAD(+)) (EC 1.1.1.8). Genes: gpsA (ISP08_06815, A0A7T1F8L7)
  sn-glycerol 3-phosphate + NAD(+) = dihydroxyacetone phosphate + NADH + H(+) [RHEA:11092]
  sn-glycerol 3-phosphate + NADP(+) = dihydroxyacetone phosphate + NADPH + H(+) [RHEA:11096]
Member: heptaprenylglyceryl phosphate synthase (EC 2.5.1.n9). Genes: pcrB (ISP08_04625, A0A7T1B1I9)
  sn-glycerol 1-phosphate + all-trans-heptaprenyl diphosphate = 3-heptaprenyl-sn-glycero-1-phosphate + diphosphate [RHEA:33495]
